# Multi-process regulation > calcium-dependent signalling > calcium sensor and kinase (CPK)

Organism: Panicum hallii
Source: MapMan bin assignment (PLAZA 5.0)

Genes assigned to this bin (29):
- Pahal.1G021800
- Pahal.1G351300
- Pahal.1G461100
- Pahal.2G032700
- Pahal.2G105100
- Pahal.2G329800
- Pahal.2G388100
- Pahal.2G415400
- Pahal.3G019000
- Pahal.3G044000
- Pahal.3G062200
- Pahal.3G161300
- Pahal.3G232400
- Pahal.3G245900
- Pahal.3G430000
- Pahal.5G103300
- Pahal.5G119100
- Pahal.5G239200
- Pahal.6G288100
- Pahal.7G252100
- Pahal.7G267000
- Pahal.8G020900
- Pahal.8G045400
- Pahal.9G040800
- Pahal.9G058700
- Pahal.9G059000
- Pahal.9G131800
- Pahal.9G401500
- Pahal.9G621000

Identifier: 27.7.4
Parent bin: Multi-process regulation > calcium-dependent signalling
